FAD biosynthesis in Paenibacillus oryzisoli

Class: Cofactor biosynthesis. Proteins placed by automatic annotation (unreviewed entries).

Sub-pathway: FAD from FMN
Step 1 of 1: FAD synthase (EC 2.7.7.2); riboflavin kinase (EC 2.7.1.26). Genes: A8708_17355 (A0A198AL98)
  FMN + ATP + H(+) = FAD + diphosphate [RHEA:17237]
  riboflavin + ATP = FMN + ADP + H(+) [RHEA:14357]
